EMBL GEMs Rhizobium oryzae CGMCC 1 7048: Xylan Metabolism
Organism: Rhizobium oryzae CGMCC 1 7048
6 reactions and 2 genes.
The model file names no subsystems; reactions are grouped by the subsystem or pathway that their identifiers have in BiGG, VMH, KEGG or MetaCyc, so a group may be only a fragment of its pathway.

1. Alpha-glucuronidase, de-branching xylan (GLCURS1)
   H2O + Xylan (4 backbone units, 1 glcur side chain) ⇌ D-Glucuronate + Xylotetraose  (cytosol)

2. Exo-xylosidase (XYLOS1)
   3 H2O + Xylotetraose ⇌ 4 D-Xylose  (cytosol)
   Genes: WP_075629802.1

3. Exo-xylosidase (XYLOS2)
   2 H2O + Xylotriose ⇌ 3 D-Xylose  (cytosol)
   Genes: WP_075629802.1

4. Exo-xylosidase (XYLOS3)
   H2O + Xylobiose ⇌ 2 D-Xylose  (cytosol)
   Genes: WP_075629802.1

5. Xylanase (endo-acting) (extracellular) (XYL2e)
   H2O + Xylan (12 backbone units, 3 glcur side chain) → Xylan (4 backbone units, 1 glcur side chain) + Xylan (8 backbone units, 2 glcur side chain)  (extracellular space)
   Genes: WP_075628355.1

6. Xylanase (endo-acting) (extracellular) (XYLe)
   H2O + Xylan (8 backbone units, 2 glcur side chain) → 2 Xylan (4 backbone units, 1 glcur side chain)  (extracellular space)
   Genes: WP_075628355.1